RNA polymerase - Neisseria lisongii
KEGG pathway nls03020
Organism: Neisseria lisongii (Prokaryotes > Bacteria > Betaproteobacteria > Neisseria)
Genes are placed on KEGG's reference pathway by orthology. The organism may not use every step.
Class: Genetic Information Processing > Transcription

[Genes]
* rpoB (PJU73_08685): DNA-directed RNA polymerase subunit beta [K03043; EC 2.7.7.6]
* rpoC (PJU73_08690): DNA-directed RNA polymerase subunit beta' [K03046; EC 2.7.7.6]
* rpoA (PJU73_08870): DNA-directed RNA polymerase subunit alpha [K03040; EC 2.7.7.6]
* rpoZ (PJU73_05595): DNA-directed RNA polymerase subunit omega [K03060; EC 2.7.7.6]
